1851429.3 (emmamglass/ProbioticsAndWomensHealth): Phenylalanine metabolism
Organism: Christensenella intestinihominis
14 reactions and 22 genes.
The model file names no subsystems; reactions are grouped by the subsystem or pathway that their identifiers have in BiGG, VMH, KEGG or MetaCyc, so a group may be only a fragment of its pathway.
Gene identifiers with a prefix, such as dex:HWD60_13890, appear to be sequence matches in KEGG and can belong to other species.

- (3S)-3-Hydroxyadipyl-CoA <-> 5-Carboxy-2-pentenoyl-CoA + H2O in the cytosol. 2,3-Dehydroadipyl-Coa Hydratase (EC 4.2.1.17), encoded by dex:HWD60_13890.
- 2-Phenylacetamide + H2O + H+ <-> PACT + NH3 in the cytosol. 2-phenylacetamide amidohydrolase (EC 3.5.1.4), encoded by lagg:B0E33_10030 or mtai:Mtai_v1c08730 or vei:Veis_0353.
- ATP + CoA + PACT -> Phenylacetyl-CoA + PPi + AMP + 2 H+ in the cytosol. Phenylacetate-Coa Ligase (EC 6.2.1.30), encoded by dwd:DSCW_47150 or dov:DSCO28_35770 or dalk:DSCA_28400 or cmiu:B1H56_08140 or cmiu:B1H56_03290 or dba:Dbac_1405 or cmiu:B1H56_02365 or este:HNV03_05600 or pkr:AYO71_16025.
- H2O + Phenylacetyl-CoA -> 2-phenylacetate + CoA + H+ in the cytosol. R09840 (EC 3.1.2.-), encoded by cmiu:B1H56_07705.
- Hippurate + H2O <-> Glycine + Benzoate in the cytosol. N-Benzoylglycine amidohydrolase (EC 3.5.1.32), encoded by nen:NCHU2750_35540.
- (E)-Cinnamate + NADH + O2 + H+ -> cis-3-(3-Carboxyethenyl)-3,5-cyclohexadiene-1,2-diol + NAD in the cytosol. trans-Cinnamate,NADH:oxygen oxidoreductase (2,3-hydroxylating) (EC 1.14.12.19), encoded by tro:trd_A0838.
- 2-Hydroxy-6-ketononatrienedioate + H2O -> Oxopent-4-enoate + H+ + Fumarate in the cytosol. 2-hydroxy-6-ketononotrienedioate hydrolase (EC 3.7.1.-, 3.7.1.14), encoded by nik:F5I99_08970.
- 2-Hydroxy-6-oxonona-2,4-diene-1,9-dioate + H2O -> Succinate + H+ + Oxopent-4-enoate in the cytosol. 2-Hydroxy-6-Oxonona-2,4-Diene-1,9-Dioate Succinylhydrolase (EC 3.7.1.-, 3.7.1.14), encoded by nik:F5I99_08970.
- L-Glutamate + Phenylpyruvate <-> 2-Oxoglutarate + L-Phenylalanine in the cytosol. Phenylalanine Transaminase (EC 2.6.1.1, 2.6.1.5, 2.6.1.57), encoded by cmiu:B1H56_14150 or cmiu:B1H56_08455.
- Phenethylamine + H2O + O2 -> alpha-Tolualdehyde + NH3 + H2O2 in the cytosol. Aminephen-Rxn.P (EC 1.4.3.21, 1.4.3.4, 1.4.3.6), encoded by sli:Slin_2753.
- NADH + H+ + (E)-Cinnamate <-> Phenylpropanoate + NAD in the cytosol. Phenylpropanoate:NAD+ delta2-oxidoreductase (EC 1.3.1.31), encoded by twi:Thewi_0323 or amo:Anamo_0184.
- Phenylpropanoate + NADH + O2 + H+ -> cis-3-(3-carboxyethyl)-3,5-cyclohexadiene-1,2-diol + NAD in the cytosol. 3-phenylpropanoate,NADH:oxygen oxidoreductase (2,3-hydroxylating) (EC 1.14.12.19), encoded by tro:trd_A0838.
- Acetyl-CoA + Succinyl-CoA <-> 3-Oxoadipyl-CoA + CoA in the cytosol. Succinyl-CoA:acetyl-CoA C-acyltransferase (EC 2.3.1.-, 2.3.1.16, 2.3.1.174), no gene assigned.
- (3S)-3-Hydroxyadipyl-CoA + NAD <-> NADH + H+ + 3-Oxoadipyl-CoA in the cytosol. (S)-3-hydroxyacyl-CoA:NAD+ oxidoreductase (EC 1.1.1.157, 1.1.1.35), no gene assigned.

Genes: dex:HWD60_13890, lagg:B0E33_10030, mtai:Mtai_v1c08730, vei:Veis_0353, nen:NCHU2750_35540, tro:trd_A0838, dwd:DSCW_47150, dov:DSCO28_35770, dalk:DSCA_28400, cmiu:B1H56_08140, cmiu:B1H56_03290, dba:Dbac_1405, cmiu:B1H56_02365, este:HNV03_05600, pkr:AYO71_16025, nik:F5I99_08970, cmiu:B1H56_14150, cmiu:B1H56_08455, cmiu:B1H56_07705, sli:Slin_2753, twi:Thewi_0323, amo:Anamo_0184